# Glycolysis / Gluconeogenesis - Acinetobacter indicus
KEGG pathway aid00010
Organism: Acinetobacter indicus (Prokaryotes > Bacteria > other Gammaproteobacteria > Acinetobacter)
Projected from a reference pathway through KEGG orthologs, so not all of it need apply to this organism.
Class: Metabolism > Carbohydrate metabolism

Glycolysis is the process of converting glucose into pyruvate and generating small amounts of ATP (energy) and NADH (reducing power). It is a central pathway that produces important precursor metabolites: six-carbon compounds of glucose-6P and fructose-6P and three-carbon compounds of glycerone-P, glyceraldehyde-3P, glycerate-3P, phosphoenolpyruvate, and pyruvate. Acetyl-CoA, another important precursor metabolite, is produced by oxidative decarboxylation of pyruvate. When the enzyme genes of this pathway are examined in completely sequenced genomes, the reaction steps of three-carbon compounds from glycerone-P to pyruvate form a conserved core module, which is found in almost all organisms and which sometimes contains operon structures in bacterial genomes. Gluconeogenesis is a synthesis pathway of glucose from noncarbohydrate precursors. It is essentially a reversal of glycolysis with minor variations of alternative paths.

[Gluconeogenesis, oxaloacetate => fructose-6P (module M00003, complete in this genome)]
1. Oxaloacetate => Phosphoenolpyruvate. GTP + Oxaloacetate <=> GDP + Phosphoenolpyruvate + CO2 (R00431, EC 4.1.1.32). Catalysed by phosphoenolpyruvate carboxykinase (GTP): CTZ23_10655. Alternatively: ITP + Oxaloacetate <=> IDP + Phosphoenolpyruvate + CO2 (R00726, EC 4.1.1.32). Catalysed by phosphoenolpyruvate carboxykinase (GTP): CTZ23_10655.
2. Phosphoenolpyruvate <=> 2-Phospho-D-glycerate. 2-Phospho-D-glycerate <=> Phosphoenolpyruvate + H2O (R00658, EC 4.2.1.11). Catalysed by enolase 1/2/3: CTZ23_06380.
3. 2-Phospho-D-glycerate <=> 3-Phospho-D-glycerate (R01518, EC 5.4.2.12). Catalysed by 2,3-bisphosphoglycerate-independent phosphoglycerate mutase: CTZ23_14140.
4. 3-Phospho-D-glycerate <=> 3-Phospho-D-glyceroyl phosphate. ATP + 3-Phospho-D-glycerate <=> ADP + 3-Phospho-D-glyceroyl phosphate (R01512, EC 2.7.2.3). Catalysed by phosphoglycerate kinase: pgk (CTZ23_06215).
5. 3-Phospho-D-glyceroyl phosphate <=> D-Glyceraldehyde 3-phosphate. D-Glyceraldehyde 3-phosphate + Orthophosphate + NAD+ <=> 3-Phospho-D-glyceroyl phosphate + NADH + H+ (R01061, EC 1.2.1.12). Catalysed by glyceraldehyde 3-phosphate dehydrogenase (phosphorylating): CTZ23_09400, CTZ23_09710.
6. D-Glyceraldehyde 3-phosphate <=> Glycerone phosphate (R01015, EC 5.3.1.1). Catalysed by triosephosphate isomerase (TIM): CTZ23_13685.
7. Glycerone phosphate + D-Glyceraldehyde 3-phosphate <=> D-Fructose 1,6-bisphosphate. D-Fructose 1,6-bisphosphate <=> Glycerone phosphate + D-Glyceraldehyde 3-phosphate (R01068, EC 4.1.2.13). Catalysed by fructose-bisphosphate aldolase, class II: CTZ23_06225.
8. D-Fructose 1,6-bisphosphate => D-Fructose 6-phosphate. D-Fructose 1,6-bisphosphate + H2O <=> D-Fructose 6-phosphate + Orthophosphate (R00762, EC 3.1.3.11). Catalysed by fructose-1,6-bisphosphatase I: CTZ23_10030.

[Pyruvate oxidation, pyruvate => acetyl-CoA (module M00307, complete in this genome)]
1. Pyruvate + Thiamin diphosphate => 2-(alpha-Hydroxyethyl)thiamine diphosphate. Pyruvate + Thiamin diphosphate <=> 2-(alpha-Hydroxyethyl)thiamine diphosphate + CO2 (R00014, EC 1.2.4.1). Catalysed by pyruvate dehydrogenase E1 component: aceE (CTZ23_00655).
2. 2-(alpha-Hydroxyethyl)thiamine diphosphate + Enzyme N6-(lipoyl)lysine <=> [Dihydrolipoyllysine-residue acetyltransferase] S-acetyldihydrolipoyllysine + Thiamin diphosphate (R03270, EC 1.2.4.1). Catalysed by pyruvate dehydrogenase E1 component: aceE.
3. [Dihydrolipoyllysine-residue acetyltransferase] S-acetyldihydrolipoyllysine <=> Acetyl-CoA + Enzyme N6-(dihydrolipoyl)lysine. Acetyl-CoA + Enzyme N6-(dihydrolipoyl)lysine <=> CoA + [Dihydrolipoyllysine-residue acetyltransferase] S-acetyldihydrolipoyllysine (R02569, EC 2.3.1.12). Catalysed by pyruvate dehydrogenase E2 component (dihydrolipoyllysine-residue acetyltransferase): CTZ23_00660.
- Alternative to steps 1-3: Pyruvate => Acetyl-CoA. Pyruvate + CoA + NAD+ <=> Acetyl-CoA + CO2 + NADH + H+ (R00209, EC 1.2.1.104). Catalysed by pyruvate dehydrogenase E1 component: aceE; dihydrolipoyl dehydrogenase: lpdA (CTZ23_10860), CTZ23_12855; pyruvate dehydrogenase E2 component (dihydrolipoyllysine-residue acetyltransferase): CTZ23_00660.
4. Enzyme N6-(dihydrolipoyl)lysine <=> Enzyme N6-(lipoyl)lysine. Enzyme N6-(dihydrolipoyl)lysine + NAD+ <=> Enzyme N6-(lipoyl)lysine + NADH + H+ (R07618, EC 1.8.1.4). Catalysed by dihydrolipoyl dehydrogenase: lpdA, CTZ23_12855.

[Further reactions]
- alpha-D-Glucose 6-phosphate <=> D-Fructose 6-phosphate (R13199, EC 5.3.1.9). Catalysed by glucose-6-phosphate isomerase: CTZ23_14850.
- alpha-D-Glucose 6-phosphate <=> beta-D-Glucose 6-phosphate (R02739, EC 5.3.1.9). Catalysed by glucose-6-phosphate isomerase: CTZ23_14850.
- alpha-D-Glucose 6-phosphate <=> beta-D-Fructose 6-phosphate (R02740, EC 5.3.1.9). Catalysed by glucose-6-phosphate isomerase: CTZ23_14850.
- Pyruvate <=> Phosphoenolpyruvate. ATP + Pyruvate + H2O <=> AMP + Phosphoenolpyruvate + Orthophosphate (R00199, EC 2.7.9.2). Catalysed by pyruvate, water dikinase: CTZ23_05900.
- Acetate => Acetyl-CoA. ATP + Acetate + CoA <=> AMP + Diphosphate + Acetyl-CoA (R00235, EC 6.2.1.1). Catalysed by acetyl-CoA synthetase: acs (CTZ23_00740), CTZ23_05970.
- Acetaldehyde <=> Acetate. Acetaldehyde + NADP+ + H2O <=> Acetate + NADPH + H+ (R00711, EC 1.2.1.-). Catalysed by aldehyde dehydrogenase: CTZ23_08205.
- Ethanol <=> Acetaldehyde. Ethanol + NADP+ <=> Acetaldehyde + NADPH + H+ (R00746, EC 1.1.1.2). Catalysed by alcohol/geraniol dehydrogenase (NADP+): CTZ23_00255.
- Ethanol <=> Acetaldehyde. Ethanol + NAD+ <=> Acetaldehyde + NADH + H+ (R00754, EC 1.1.1.1). Catalysed by S-(hydroxymethyl)glutathione dehydrogenase / alcohol dehydrogenase: CTZ23_02555, CTZ23_06885; alcohol dehydrogenase: CTZ23_08190.
- D-Glucose 1-phosphate <=> alpha-D-Glucose 6-phosphate (R00959, EC 5.4.2.2). Catalysed by phosphomannomutase / phosphoglucomutase: CTZ23_11985.

[Compounds on the reference map, across all species]
Pyruvate; Acetyl-CoA; D-Glucose; Acetate; Oxaloacetate; Thiamin diphosphate; Phosphoenolpyruvate; Acetaldehyde; D-Fructose 6-phosphate; D-Glucose 1-phosphate; Glycerone phosphate; D-Glyceraldehyde 3-phosphate; (S)-Lactate; 3-Phospho-D-glycerate; beta-D-Glucose; 3-Phospho-D-glyceroyl phosphate; alpha-D-Glucose; D-Fructose 1,6-bisphosphate; Ethanol; 2-Phospho-D-glycerate; alpha-D-Glucose 6-phosphate; 2,3-Bisphospho-D-glycerate; beta-D-Glucose 6-phosphate; Salicin; 2-(alpha-Hydroxyethyl)thiamine diphosphate; Arbutin; Arbutin 6-phosphate; Salicin 6-phosphate; Enzyme N6-(lipoyl)lysine; Enzyme N6-(dihydrolipoyl)lysine; [Dihydrolipoyllysine-residue acetyltransferase] S-acetyldihydrolipoyllysine

[Modules complete in this genome]
- Gluconeogenesis, oxaloacetate => fructose-6P (M00003)
- Pyruvate oxidation, pyruvate => acetyl-CoA (M00307)

[Related pathways]
- Citrate cycle (TCA cycle); Pentose phosphate pathway; Starch and sucrose metabolism; Pyruvate metabolism; Propanoate metabolism; Carbon fixation by Calvin cycle
